A KEGG organism pathway
Organism: Histophilus somni 2336 (Prokaryotes > Bacteria > other Gammaproteobacteria > Histophilus)
Derived from the reference map by orthology, which does not show that the pathway is active here.

Reaction sequence 1:
(1) L-Aspartate => 4-Phospho-L-aspartate. ATP + L-Aspartate <=> ADP + 4-Phospho-L-aspartate (R00480, EC 2.7.2.4). Catalysed by bifunctional aspartokinase / homoserine dehydrogenase 1: HSM_0349.
(2) 4-Phospho-L-aspartate => L-Aspartate 4-semialdehyde. L-Aspartate 4-semialdehyde + Orthophosphate + NADP+ <=> 4-Phospho-L-aspartate + NADPH + H+ (R02291, EC 1.2.1.11). Catalysed by aspartate-semialdehyde dehydrogenase: HSM_0472.
(3) L-Aspartate 4-semialdehyde <=> L-Homoserine. L-Homoserine + NAD+ <=> L-Aspartate 4-semialdehyde + NADH + H+ (R01773, EC 1.1.1.3). Catalysed by bifunctional aspartokinase / homoserine dehydrogenase 1: HSM_0349. Alternatively: L-Homoserine + NADP+ <=> L-Aspartate 4-semialdehyde + NADPH + H+ (R01775, EC 1.1.1.3). Catalysed by bifunctional aspartokinase / homoserine dehydrogenase 1: HSM_0349.
(4) L-Homoserine => O-Phospho-L-homoserine. ATP + L-Homoserine <=> ADP + O-Phospho-L-homoserine (R01771, EC 2.7.1.39). Catalysed by homoserine kinase: HSM_0350.
(5) O-Phospho-L-homoserine => L-Threonine. O-Phospho-L-homoserine + H2O <=> L-Threonine + Orthophosphate (R01466, EC 4.2.3.1). Catalysed by threonine synthase: HSM_0351.

Reaction sequence 2:
(1) 3-Phospho-D-glycerate <=> 3-Phosphonooxypyruvate. 3-Phospho-D-glycerate + NAD+ <=> 3-Phosphonooxypyruvate + NADH + H+ (R01513, EC 1.1.1.95). Catalysed by D-3-phosphoglycerate dehydrogenase / 2-oxoglutarate reductase: HSM_2007.
(2) 3-Phosphonooxypyruvate <=> O-Phospho-L-serine. O-Phospho-L-serine + 2-Oxoglutarate <=> 3-Phosphonooxypyruvate + L-Glutamate (R04173, EC 2.6.1.52). Catalysed by phosphoserine aminotransferase: HSM_0962.
(3) O-Phospho-L-serine => L-Serine. O-Phospho-L-serine + H2O <=> L-Serine + Orthophosphate (R00582, EC 3.1.3.3). Catalysed by phosphoserine phosphatase: HSM_1098.

Further reactions:
- L-Aspartate 4-semialdehyde => L-2,4-Diaminobutanoate. L-Glutamate + L-Aspartate 4-semialdehyde <=> 2-Oxoglutarate + L-2,4-Diaminobutanoate (R06977, EC 2.6.1.76). Catalysed by diaminobutyrate-2-oxoglutarate transaminase: HSM_1404.
- Glycine <=> L-Serine. 5,10-Methylenetetrahydrofolate + Glycine + H2O <=> Tetrahydrofolate + L-Serine (R00945, EC 2.1.2.1). Catalysed by glycine hydroxymethyltransferase: HSM_0382.
- L-Serine => Pyruvate. L-Serine <=> Pyruvate + Ammonia (R00220, EC 4.3.1.19). Catalysed by threonine dehydratase: HSM_0049.
- Dihydrolipoylprotein => Lipoylprotein. Dihydrolipoylprotein + NAD+ <=> Lipoylprotein + NADH + H+ (R03815, EC 1.8.1.4). Catalysed by dihydrolipoyl dehydrogenase: HSM_1014.
- L-2,4-Diaminobutanoate => 1,3-Diaminopropane. L-2,4-Diaminobutanoate <=> 1,3-Diaminopropane + CO2 (R07650, EC 4.1.1.86). Catalysed by L-2,4-diaminobutyrate decarboxylase: HSM_1405.
- L-Threonine => 2-Oxobutanoate. L-Threonine <=> 2-Oxobutanoate + Ammonia (R00996, EC 4.3.1.19). Catalysed by threonine dehydratase: HSM_0049.
- D-Serine <=> Pyruvate. D-Serine <=> Pyruvate + Ammonia (R00221, EC 4.3.1.18). Catalysed by D-serine dehydratase: HSM_1892.
- L-Serine => Phosphatidylserine. CDP-diacylglycerol + L-Serine <=> CMP + Phosphatidylserine (R01800, EC 2.7.8.8). Catalysed by CDP-diacylglycerol---serine O-phosphatidyltransferase: HSM_0172.
- L-Serine => L-Tryptophan. L-Serine + Indoleglycerol phosphate <=> L-Tryptophan + D-Glyceraldehyde 3-phosphate + H2O (R02722, EC 4.2.1.20). Catalysed by tryptophan synthase alpha chain: HSM_1310; tryptophan synthase beta chain: HSM_1311.
- D-Glycerate <=> Hydroxypyruvate. D-Glycerate + NAD+ <=> Hydroxypyruvate + NADH + H+ (R01388, EC 1.1.1.29). Catalysed by glycerate dehydrogenase: HSM_1420.
- D-Glycerate => 2-Phospho-D-glycerate. D-Glycerate + ATP <=> 2-Phospho-D-glycerate + ADP (R08572, EC 2.7.1.165). Catalysed by glycerate 2-kinase: HSM_0576.
- 2-Phospho-D-glycerate <=> 3-Phospho-D-glycerate (R01518, EC 5.4.2.11). Catalysed by 2,3-bisphosphoglycerate-dependent phosphoglycerate mutase: HSM_0586.

This pathway is Glycine, serine and threonine metabolism - Histophilus somni 2336.
KEGG pathway hsm00260
Class: Metabolism > Amino acid metabolism

Modules complete in this genome:
- Serine biosynthesis, glycerate-3P => serine (M00020)
- Threonine biosynthesis, aspartate => homoserine => threonine (M00018)
